Bacteriochlorophyll biosynthesis (light-independent) in Pontivivens ytuae

Class: Porphyrin-containing compound metabolism. Proteins placed by automatic annotation (unreviewed entries).

Member: ferredoxin:protochlorophyllide reductase (ATP-dependent) (EC 1.3.7.7). Genes: bchN (I0K15_16895, A0A7S9LQI5), bchB (I0K15_16900, A0A7S9LRK0), bchL (I0K15_16915, A0A7S9QBR7)
  chlorophyllide a + oxidized 2[4Fe-4S]-[ferredoxin] + 2 ADP + 2 phosphate = protochlorophyllide a + reduced 2[4Fe-4S]-[ferredoxin] + 2 ATP + 2 H2O [RHEA:28202]
Member: magnesium-protoporphyrin IX monomethyl ester (oxidative) cyclase (EC 1.14.13.81). Genes: acsF (I0K15_16950, A0A7S9LQJ2)
  Mg-protoporphyrin IX 13-monomethyl ester + 3 NADPH + 3 O2 + 2 H(+) = 3,8-divinyl protochlorophyllide a + 3 NADP(+) + 5 H2O [RHEA:33235]
